Organism: Dissostichus mawsoni. Proteins placed by automatic annotation (unreviewed entries).

Sub-pathway: lanosterol from farnesyl diphosphate
Step 2 of 3: squalene monooxygenase (EC 1.14.14.17). Genes: F7725_018911 (A0A7J5XSU3)
  squalene + reduced [NADPH--hemoprotein reductase] + O2 = (S)-2,3-epoxysqualene + oxidized [NADPH--hemoprotein reductase] + H2O + H(+) [RHEA:25282]

Pathway: lanosterol biosynthesis (terpene metabolism) in Dissostichus mawsoni.
